MapMan bin: Cell cycle organisation > mitosis and meiosis > meiotic recombination > meiotic crossover > class II interference-insensitive crossover pathway > MUS81-dependent pathway > MUS81-EME1 Holliday junction cleavage heterodimer > component EME1
Species: Oropetium thomaeum
Database: MapMan bin assignment (PLAZA 5.0)
Identifier: 13.3.5.5.2.1.1.2
Parent bin: Cell cycle organisation > mitosis and meiosis > meiotic recombination > meiotic crossover > class II interference-insensitive crossover pathway > MUS81-dependent pathway > MUS81-EME1 Holliday junction cleavage heterodimer

Genes assigned to this bin (1):
- Ot_Chr6_g01878
